Organism: Secale cereale
Source: MapMan bin assignment (PLAZA 5.0)

Genes assigned to this bin (4):
GWHGASIY037482, GWHGASIY037484, GWHGASIY010289, GWHGASIY037480

MapMan bin: Cell wall organisation > cell wall proteins > hydroxyproline-rich glycoprotein activities > arabinogalactan-protein activities > classical arabinogalactan protein
Identifier: 21.4.1.1.1
Parent bin: Cell wall organisation > cell wall proteins > hydroxyproline-rich glycoprotein activities > arabinogalactan-protein activities
